Phosphatidylglycerol biosynthesis in Shewanella canadensis

Class: Phospholipid metabolism. Proteins placed by automatic annotation (unreviewed entries).

Sub-pathway: phosphatidylglycerol from CDP-diacylglycerol
Step 2 of 2: phosphatidylglycerophosphatase (EC 3.1.3.27). Genes: EKG38_12470 (A0A3S0KV21)
  a 1,2-diacyl-sn-glycero-3-phospho-(1'-sn-glycero-3'-phosphate) + H2O = a 1,2-diacyl-sn-glycero-3-phospho-(1'-sn-glycerol) + phosphate [RHEA:33751]
